Organism: Chitinophaga polysaccharea. Proteins placed by automatic annotation (unreviewed entries).

Sub-pathway: L-glutamate 5-semialdehyde from L-glutamate
Step 2 of 2: glutamate-5-semialdehyde dehydrogenase (EC 1.2.1.41). Genes: proA (FHW36_111106, A0A561P712)
  L-glutamate 5-semialdehyde + phosphate + NADP(+) = L-glutamyl 5-phosphate + NADPH + H(+) [RHEA:19541]

Sub-pathway: L-proline from L-glutamate 5-semialdehyde
Step 1 of 1: pyrroline-5-carboxylate reductase (EC 1.5.1.2). Genes: proC (FHW36_101715, A0A561Q359)
  L-proline + NADP(+) = (S)-1-pyrroline-5-carboxylate + NADPH + 2 H(+) [RHEA:14109]
  L-proline + NAD(+) = (S)-1-pyrroline-5-carboxylate + NADH + 2 H(+) [RHEA:14105]

Not placed at a step:
Other members. Genes: FHW36_102315 (A0A561PWS1)

Pathway: L-proline biosynthesis (amino-acid biosynthesis) in Chitinophaga polysaccharea.
